AGORA2 Lactobacillus rodentium DSM 24759: Arginine and proline metabolism
Organism: Lactobacillus rodentium DSM 24759
3 reactions and 2 genes.
Reactions are grouped by the subsystem they have in other AGORA2 strains.

- 5-Deoxyadenosine + Water => 5-deoxyribose + Adenine in the cytoplasm. 5-deoxyadenosine nuclosidase, no gene assigned.
- 2-Oxoglutarate + erythro-4-hydroxy-L-glutamate(1-) => 4-hydroxy-2-oxoglutarate(2-) + L-glutamate in the cytoplasm. L-Erythro-4-Hydroxyglutamate:2-Oxoglutarate Aminotransferase (EC 2.6.1.1), encoded by Lactobacillus_rodentium_DSM_24759__.RAST.CDS.511.
- 5-Methylthioadenosine + Water => 5-Methylthio-D-ribose + Adenine in the cytoplasm. methylthioadenosine nucleosidase (EC 3.2.2.16), encoded by Lactobacillus_rodentium_DSM_24759__.RAST.CDS.596 and Lactobacillus_rodentium_DSM_24759__.RAST.CDS.596.